EMBL GEMs Pedobacter insulae DSM 18684: Folate Metabolism
Organism: Pedobacter insulae DSM 18684
10 reactions and 9 genes.
The model file names no subsystems; reactions are grouped by the subsystem or pathway that their identifiers have in BiGG, VMH, KEGG or MetaCyc, so a group may be only a fragment of its pathway.

reaction | equation | compartment | EC | gene rule | PMID
Alkaline phosphatase  Dihydroneopterin | 2-Amino-4-hydroxy-6-(erythro-1,2,3-trihydroxypropyl)dihydropteridine triphosphate + 3 H2O → Dihydroneopterin + 2 H+ + 3 Phosphate | cytosol | 3.1.3.1 | WP_090992272.1 | -
Glycolaldehyde dehydrogenase | Glycolaldehyde + H2O + NAD+ → Glycolate + 2 H+ + NADH | cytosol | 1.2.1.21 | WP_090993634.1 | -
2-amino-4-hydroxy-6-hydroxymethyldihydropteridine diphosphokinase | ATP + 2 Amino 4 hydroxy 6 hydroxymethyl 7 8 dihydropteridine → AMP + H+ + 2 Amino 4 hydroxy 6 hydroxymethyl 7 8 dihydropteridine diphosphate | cytosol | - | WP_090997761.1 | -
Dihydropteroate synthase | 4-Aminobenzoate + 2 Amino 4 hydroxy 6 hydroxymethyl 7 8 dihydropteridine diphosphate → Dihydropteroate + Diphosphate | cytosol | 2.5.1.15 | WP_090991957.1 | -
Methylenetetrahydrofolate dehydrogenase (NADP) | 5,10-Methylenetetrahydrofolate + NADP+ ⇌ 5,10-Methenyltetrahydrofolate + NADPH | cytosol | 1.5.1.5 | WP_090998075.1 | -
Methenyltetrahydrofolate cyclohydrolase | H2O + 5,10-Methenyltetrahydrofolate ⇌ 10-Formyltetrahydrofolate + H+ | cytosol | 3.5.4.9 | WP_090998075.1 | -
Formyltetrahydrofolate deformylase | 10-Formyltetrahydrofolate + H2O → Formate + H+ + 5,6,7,8-Tetrahydrofolate | cytosol | 3.5.1.10 | WP_090993544.1 | -
Tetrahydrofolate aminomethyltransferase | H2O + 5,10-Methenyltetrahydrofolate → 5-Formyltetrahydrofolate + H+ | cytosol | 2.1.2.10 | WP_090991817.1 | -
Aminomethyltransferase | 5-Formyltetrahydrofolate + H+ → H2O + 5,10-Methenyltetrahydrofolate | cytosol | 2.1.2.10 | WP_090993612.1 | -
5 10 methylenetetrahydrofolatereductase  NADPH | 2 H+ + 5,10-Methylenetetrahydrofolate + NADPH → 5-Methyltetrahydrofolate + NADP+ | cytosol | 1.5.1.20 | WP_090995672.1 | -

Genes: WP_090992272.1, WP_090991957.1, WP_090993612.1, WP_090993544.1, WP_090993634.1, WP_090997761.1, WP_090998075.1, WP_090995672.1, WP_090991817.1